MapMan bin: Protein modification > phosphorylation > protein tyrosine phosphatase (PTP) superfamily
Species: Eragrostis curvula
Database: MapMan bin assignment (PLAZA 5.0)
Identifier: 18.4.24
Parent bin: Protein modification > phosphorylation
Child terms with annotated genes: Protein modification > phosphorylation > protein tyrosine phosphatase (PTP) superfamily > classical PTP phosphatase (5); Protein modification > phosphorylation > protein tyrosine phosphatase (PTP) superfamily > PTP phosphatase (LMW) (2); Protein modification > phosphorylation > protein tyrosine phosphatase (PTP) superfamily > PTP phosphatase (SSU72) (3); Protein modification > phosphorylation > protein tyrosine phosphatase (PTP) superfamily > atypical PTP phosphatase (PFA-DSP) (7)

Protein modification > phosphorylation > protein tyrosine phosphatase (PTP) superfamily > classical PTP phosphatase (5):
EJB05_28695 EJB05_28697 EJB05_28688 EJB05_02619 EJB05_28696

Protein modification > phosphorylation > protein tyrosine phosphatase (PTP) superfamily > PTP phosphatase (LMW) (2):
EJB05_47683, EJB05_47680

Protein modification > phosphorylation > protein tyrosine phosphatase (PTP) superfamily > PTP phosphatase (SSU72) (3):
EJB05_02432, EJB05_02488, EJB05_29250

Protein modification > phosphorylation > protein tyrosine phosphatase (PTP) superfamily > atypical PTP phosphatase (PFA-DSP) (7):
EJB05_50125, EJB05_20228, EJB05_20250, EJB05_44462, EJB05_20246, EJB05_45759, EJB05_45755
